# beta-Alanine metabolism - Snodgrassella alvi
KEGG pathway salv00410
Organism: Snodgrassella alvi (Prokaryotes > Bacteria > Betaproteobacteria > Snodgrassella)
The steps and any description are KEGG's general ones. This genome's genes are matched to them by orthology.
Only part of this genome's gene assignments is listed here.
Class: Metabolism > Metabolism of other amino acids

Reactions
beta-Alanine <=> 3-Oxopropanoate. beta-Alanine + 2-Oxoglutarate <=> 3-Oxopropanoate + L-Glutamate (R00908, EC 2.6.1.19). Catalysed by 4-aminobutyrate aminotransferase: SALWKB2_0720; 4-aminobutyrate aminotransferase / (S)-3-amino-2-methylpropionate transaminase / 5-aminovalerate transaminase: SALWKB2_0157.
beta-Alanine => Pantothenate. ATP + (R)-Pantoate + beta-Alanine <=> AMP + Diphosphate + Pantothenate (R02473, EC 6.3.2.1). Catalysed by pantoate--beta-alanine ligase: SALWKB2_0890.
